NAD(+) biosynthesis in Candidatus Viridilinea mediisalina

Class: Cofactor biosynthesis. Proteins placed by automatic annotation (unreviewed entries).

Sub-pathway: iminoaspartate from L-aspartate (oxidase route)
Step 1 of 1: L-aspartate oxidase (EC 1.4.3.16). Genes: nadB (CJ255_08725, A0A2A6RKK2)
  L-aspartate + O2 = iminosuccinate + H2O2 [RHEA:25876]

Sub-pathway: nicotinate D-ribonucleotide from nicotinate
Step 1 of 1: nicotinate phosphoribosyltransferase (EC 6.3.4.21). Genes: CJ255_20750 (A0A2A6RDF6)
  5-phospho-alpha-D-ribose 1-diphosphate + nicotinate + ATP + H2O = nicotinate beta-D-ribonucleotide + ADP + phosphate + diphosphate [RHEA:36163]

Sub-pathway: nicotinate D-ribonucleotide from quinolinate
Step 1 of 1: nicotinate-nucleotide diphosphorylase (carboxylating) (EC 2.4.2.19). Genes: nadC (CJ255_08720, A0A2A6RKC4)
  nicotinate beta-D-ribonucleotide + CO2 + diphosphate = quinolinate + 5-phospho-alpha-D-ribose 1-diphosphate + 2 H(+) [RHEA:12733]

Sub-pathway: deamido-NAD(+) from nicotinate D-ribonucleotide
Step 1 of 1: nicotinate-nucleotide adenylyltransferase (EC 2.7.7.18). Genes: nadD (CJ255_21500, A0A2A6RDL5)
  nicotinate beta-D-ribonucleotide + ATP + H(+) = deamido-NAD(+) + diphosphate [RHEA:22860]

Sub-pathway: NAD(+) from deamido-NAD(+) (L-Gln route)
Step 1 of 1: NAD(+) synthase (glutamine-hydrolyzing) (EC 6.3.5.1). Genes: nadE (CJ255_19465, A0A2A6REQ6)
  deamido-NAD(+) + L-glutamine + ATP + H2O = L-glutamate + AMP + diphosphate + NAD(+) + H(+) [RHEA:24384]

Not placed at a step:
Other members. Genes: CJ255_08730 (A0A2A6RK38)
